Clusters of the STRING functional association network
Organism: Synechocystis sp. PCC 6803

Mixed, incl. dTDP-4-dehydrorhamnose 3,5-epimerase, and Cytidylyltransferase activity: slr0980, slr0981, rfbF, rfbG, rfbC
ABC-2 type transporter, and ABC transporter, teichoic acids export TagH-like: slr0977, rfbB, kpsM, kpsT, rfbB-4, rfbA-2
Mixed, incl. MatE, and O-Antigen ligase: slr0728, slr1543, slr1515, slr0326, slr0328, sll0328, sll0327, slr0488, slr0896, sll0564
O-Antigen ligase, and MatE: slr0728, slr1543, slr1515, slr0488, sll0564
Mixed, incl. NE0471-like, N-terminal, and FAD-binding domain: ubiH, slr1614, slr1617, slr1618, slr1619, slr2025, slr0645, sll1367
Mixed, incl. Glycosyltransferase 2-like, and Gfo/Idh/MocA-like oxidoreductase, C-terminal: sll1511, sll1004, slr1140, sll1304, slr1820, sll0816, act, dpm1, ssr3304, dpm1-2, slr0338, slr0537, sll0501, degT
Gfo/Idh/MocA-like oxidoreductase, C-terminal, and DegT/DnrJ/EryC1/StrS aminotransferase: slr1140, sll1304, sll0816, slr0338, slr0537, degT
Mixed, incl. Mannosylation, and Proto-chlorophyllide reductase, C-terminal: sll1004, slr1820, dpm1, ssr3304, dpm1-2, sll0501
Mixed, incl. 6-hydroxymethylpterin diphosphokinase MptE-like, and Transposase: sll1358, sll1999, sll1998, sll1997, slr2112, slr2113, slr2115, slr2117, slr2118, slr2119, slr2120, slr2121, slr2122, slr2124, slr2125
Mixed, incl. 6-hydroxymethylpterin diphosphokinase MptE-like, and Cytidylyltransferase activity: slr2112, slr2113, slr2115, slr2117, slr2118, slr2119, slr2120, slr2122, slr2124, slr2125
Mixed, incl. 6-hydroxymethylpterin diphosphokinase MptE-like, and Cytidylyltransferase activity: slr2115, slr2117, slr2120, slr2122, slr2124
Mostly uncharacterized, incl. Lipopolysaccharide biosynthesis, and Anion transmembrane transporter activity: ssr2972, slr1773, slr1774, slr1776, sll1201, slr1763, sll1830, sll0980, slr1039, sll1912, ssl3615, gltS, rfbJ, sll1456, aslB, lmbP, sll1531, sll1530, sll1528, slr0442, slr1939, slr1940, ssr3300, slr1944, slr0386, slr0345, slr0006, slr0007, sll0539, slr0583, slr0825, sll0086, sll0085, hisB, gmhA, slr0498, slr0617, sll0590, slr0929, slr0930, ssr1558, slr0551, slr0552, sll0576
Mixed, incl. Lipopolysaccharide biosynthesis, and Methyltransferase FkbM: slr1763, sll1830, sll0980, slr1039, rfbJ, sll1456, lmbP, sll1531, sll1530, sll1528, slr1944, slr0386, slr0345, slr0006, slr0007, sll0539, slr0583, slr0825, sll0086, sll0085, hisB, gmhA, slr0551, slr0552, sll0576
Mixed, incl. Methyltransferase FkbM, and C-methyltransferase: slr1763, sll0980, slr1039, rfbJ, sll1456, sll1531, sll1530, sll1528, slr1944, slr0386, slr0345, sll0576
Mixed, incl. GDSL lipase/esterase, and Methyltransferase complex: sll1531, sll1530, sll1528, slr1944, slr0386, slr0345
Mixed, incl. Lipopolysaccharide biosynthesis, and Arsenical resistance: sll1830, lmbP, slr0006, slr0007, sll0086, sll0085, hisB, gmhA, slr0551, slr0552
Mixed, incl. 5-3 exoribonuclease activity, and Telomere recombination: sll1830, slr0006, slr0007, slr0551, slr0552
Lipopolysaccharide biosynthesis, and Arsenical resistance: lmbP, sll0086, sll0085, hisB, gmhA
Mostly uncharacterized, incl. Gated channel activity, and Symport: ssr2972, slr1773, slr1774, slr1776, sll1201, sll1912, ssl3615, gltS, aslB, slr0442, slr1939, slr1940, ssr3300, slr0498, slr0617, sll0590, slr0929, slr0930, ssr1558
Mixed, incl. Gated channel activity, and Symport: ssr2972, slr1773, slr1774, slr1776, sll1201, gltS, aslB, slr0442, slr0498, slr0617, sll0590
Mixed, incl. Ion channel, and Chloride channel, core: slr1773, slr1774, aslB, slr0442, slr0498, slr0617
Mixed, incl. Gdt1 family, and Signal recognition particle, SRP54 subunit, GTPase domain: slr1939, slr1940, ssr3300, slr0929, slr0930, ssr1558
Mixed, incl. Methyltransferase domain, and Transglutaminase-like: sll1039, sll1233, mtfB, sll1178, sll0335, sll0069, slr0095
Mixed, incl. Protein of unknown function DUF3038, and Ion channel: mscL, slr1686, slr0397, slr0483, sll0103
Mixed, incl. Ami_3, and TAT protein transport complex: sll1192, sll1191, slr1046, amiA, slr1911, sll1466, ssl2823, sll1464, amiA-2, amiA-3, int, sll1892, slr1968, ssl0483, ycf43, sll0671, sll0670, sll0669, slr0708, slr1461
Mixed, incl. Ami_3, and TAT protein transport complex: slr1046, amiA, slr1911, sll1466, ssl2823, sll1464, amiA-2, amiA-3, int, sll1892, slr1968, ssl0483, ycf43, slr1461
Ami_3, and Lipoprotein metabolic process: amiA, amiA-2, amiA-3, int, ssl0483
TAT protein transport complex, and Serine-type endopeptidase activity: slr1046, sll1466, ssl2823, sll1464, ycf43, slr1461
Mixed, incl. Inositol phosphate metabolism, and Deaminase activity: ssl0410, slr2030, slr2031, slr1840, sll1631, sll1263, sll1254, slr1342, suhB-2, sll1524, sll0168, mmsB, sll0182, sll0181, slr0709, slr0039, sll0529, sll1329, slr1451
Mixed, incl. DRTGG domain, and XFP N-terminal domain: sll1254, slr1342, sll1524, sll0168, mmsB, slr0039, sll0529
Mixed, incl. Inositol phosphate metabolism, and Microbody: ssl0410, slr2030, slr2031, suhB-2, sll0182, sll1329
Mixed, incl. rRNA modification, and RmlC-like cupin domain superfamily: slr1407, ssr3189, slr1885, slr2101, slr1679, slr0360, slr0361, slr0362, slr0383, slr0384, ssl0331
Mixed, incl. Cupin 2, conserved barrel, and Hedgehog signalling/DD-peptidase zinc-binding domain superfamily: slr1407, slr2101, slr1679, slr0383, slr0384, ssl0331
Mixed, incl. Pseudouridine synthase, RsuA/RluB/E/F, and HD domain: ssr3189, slr1885, slr0360, slr0361, slr0362
Mixed, incl. Lipase activity, and Glycosyl transferases group 1: slr1119, sll1642, sll0148, sll0071, ssr1528, slr1557
Mixed, incl. MafB19-like deaminase, and Nucleoside recognition: slr1772, sll1678, sll1677, sll1675, slr1788, slr1789, slr2005, sll1786, sll1606, slr1718, drgA, slr1161, slr1162, sll0051, slr0468
Mixed, incl. MafB19-like deaminase, and D-amino acid metabolic process: slr1772, slr2005, sll1786, sll1606, slr1718, drgA, slr1161, slr1162, sll0051, slr0468
Mixed, incl. D-amino acid metabolic process, and Beta-lactamase superfamily domain: slr2005, sll1786, sll1606, slr1718, drgA
Mixed, incl. Nucleoside recognition, and Glyoxalase I, conserved site: sll1678, sll1677, sll1675, slr1788, slr1789
Mixed, incl. Peptidoglycan turnover, and Glycosyl hydrolase-like 10: sll1570, sll0861, csgA, sppA, slr1809, melB, sll1373, bgl, sll0424, sll0423, slr0016, slr0897, sll0736, slr1179, sll0572, slr0592
